L-histidine biosynthesis in Dickeya aquatica

Class: Amino-acid biosynthesis. Proteins placed by automatic annotation (unreviewed entries).

Sub-pathway: L-histidine from 5-phospho-alpha-D-ribose 1-diphosphate
Step 1 of 9: ATP phosphoribosyltransferase (EC 2.4.2.17). Genes: hisG (DAQ1742_02093, A0A375AAK5)
  1-(5-phospho-beta-D-ribosyl)-ATP + diphosphate = 5-phospho-alpha-D-ribose 1-diphosphate + ATP [RHEA:18473]
Step 3 of 9: phosphoribosyl-AMP cyclohydrolase (EC 3.5.4.19); phosphoribosyl-ATP diphosphatase (EC 3.6.1.31). Genes: hisI (DAQ1742_02086, A0A375AAC3)
  1-(5-phospho-beta-D-ribosyl)-5'-AMP + H2O = 1-(5-phospho-beta-D-ribosyl)-5-[(5-phospho-beta-D-ribosylamino)methylideneamino]imidazole-4-carboxamide [RHEA:20049]
  1-(5-phospho-beta-D-ribosyl)-ATP + H2O = 1-(5-phospho-beta-D-ribosyl)-5'-AMP + diphosphate + H(+) [RHEA:22828]
Step 4 of 9: 1-(5-phosphoribosyl)-5-[(5-phosphoribosylamino)methylideneamino]imidazole-4-carboxamide isomerase (EC 5.3.1.16). Genes: hisA (DAQ1742_02088, A0A375AA61)
  1-(5-phospho-beta-D-ribosyl)-5-[(5-phospho-beta-D-ribosylamino)methylideneamino]imidazole-4-carboxamide = 5-[(5-phospho-1-deoxy-D-ribulos-1-ylimino)methylamino]-1-(5-phospho-beta-D-ribosyl)imidazole-4-carboxamide [RHEA:15469]
Step 5 of 9: imidazole glycerol-phosphate synthase (EC 4.3.2.10). Genes: hisF (DAQ1742_02087, A0A375AAM7)
  5-[(5-phospho-1-deoxy-D-ribulos-1-ylimino)methylamino]-1-(5-phospho-beta-D-ribosyl)imidazole-4-carboxamide + L-glutamine = D-erythro-1-(imidazol-4-yl)glycerol 3-phosphate + 5-amino-1-(5-phospho-beta-D-ribosyl)imidazole-4-carboxamide + L-glutamate + H(+) [RHEA:24793]
Step 5 of 9: imidazole glycerol-phosphate synthase (EC 4.3.2.10); glutaminase (EC 3.5.1.2). Genes: hisH (DAQ1742_02089, A0A375AAC4)
  5-[(5-phospho-1-deoxy-D-ribulos-1-ylimino)methylamino]-1-(5-phospho-beta-D-ribosyl)imidazole-4-carboxamide + L-glutamine = D-erythro-1-(imidazol-4-yl)glycerol 3-phosphate + 5-amino-1-(5-phospho-beta-D-ribosyl)imidazole-4-carboxamide + L-glutamate + H(+) [RHEA:24793]
  L-glutamine + H2O = L-glutamate + NH4(+) [RHEA:15889]
Step 6 of 9: imidazoleglycerol-phosphate dehydratase (EC 4.2.1.19). Genes: hisB (DAQ1742_02090, A0A375AA58)
  D-erythro-1-(imidazol-4-yl)glycerol 3-phosphate = 3-(imidazol-4-yl)-2-oxopropyl phosphate + H2O [RHEA:11040]
Step 7 of 9: histidinol-phosphate transaminase (EC 2.6.1.9). Genes: hisC (DAQ1742_02091, A0A375AAE5)
  L-histidinol phosphate + 2-oxoglutarate = 3-(imidazol-4-yl)-2-oxopropyl phosphate + L-glutamate [RHEA:23744]
Step 8 of 9: histidinol-phosphatase (EC 3.1.3.15). Genes: DAQ1742_00654 (A0A375A7X5)
  L-histidinol phosphate + H2O = L-histidinol + phosphate [RHEA:14465]
Step 9 of 9: histidinol dehydrogenase (EC 1.1.1.23). Genes: hisD (DAQ1742_02092, A0A375AAR9)
  L-histidinol + 2 NAD(+) + H2O = L-histidine + 2 NADH + 3 H(+) [RHEA:20641]
